7,8-dihydroneopterin triphosphate biosynthesis in Flavobacterium caeni

Class: Cofactor biosynthesis. Proteins placed by automatic annotation (unreviewed entries).

Sub-pathway: 7,8-dihydroneopterin triphosphate from GTP
Step 1 of 1: GTP cyclohydrolase I (EC 3.5.4.16). Genes: folE (SAMN02927903_00574, A0A1G5CL11)
  GTP + H2O = 7,8-dihydroneopterin 3'-triphosphate + formate + H(+) [RHEA:17473]
